# Degradation of flavonoids - Methylomonas montana
KEGG pathway mmot00946
Organism: Methylomonas montana (Prokaryotes > Bacteria > other Gammaproteobacteria > Methylomonas)
Derived from the reference map by orthology, which does not show that the pathway is active here.
Class: Metabolism > Biosynthesis of other secondary metabolites

Reactions:
  Daidzin => Daidzein. Daidzin + H2O <=> Daidzein + beta-D-Glucose (R13051, EC 3.2.1.21). Catalysed by beta-glucosidase: QZJ86_10145.
  Genistin => Genistein. Genistin + H2O <=> Genistein + beta-D-Glucose (R13052, EC 3.2.1.21). Catalysed by beta-glucosidase: QZJ86_10145.
  Isoquercitrin => Quercetin. Isoquercitrin + H2O <=> Quercetin + beta-D-Glucose (R13065, EC 3.2.1.21). Catalysed by beta-glucosidase: QZJ86_10145.
  Naringenin 7-O-beta-D-glucoside => Naringenin. Naringenin 7-O-beta-D-glucoside + H2O <=> Naringenin + beta-D-Glucose (R13081, EC 3.2.1.21). Catalysed by beta-glucosidase: QZJ86_10145.
